Organism: Brassica napus
Source: MapMan bin assignment (PLAZA 5.0)

Genes assigned to this bin (4):
C05p16220, A06p13900, A08p30710, C08p18210

MapMan bin: Cell wall organisation > cutin and suberin > export > suberin/cutin lipid exporter (DSO)
Identifier: 21.9.4.1
Parent bin: Cell wall organisation > cutin and suberin > export
